Heme O biosynthesis in Rhizobium metallidurans

Class: Porphyrin-containing compound metabolism. Proteins placed by automatic annotation (unreviewed entries).

Sub-pathway: heme O from protoheme
Step 1 of 1: heme o synthase (EC 2.5.1.141). Genes: ctaB (GGQ67_004334, A0A7W6CUX3)
  heme b + (2E,6E)-farnesyl diphosphate + H2O = Fe(II)-heme o + diphosphate [RHEA:28070]
